Glycine, serine, alanine, and threonine metabolism in Oceanicola litoreus DSM 29440
Subsystem of EMBL GEMs Oceanicola litoreus DSM 29440, a genome-scale metabolic model of Oceanicola litoreus DSM 29440. It holds 3 reactions and 3 genes.
The model file names no subsystems; reactions are grouped by the subsystem or pathway that their identifiers have in BiGG, VMH, KEGG or MetaCyc, so a group may be only a fragment of its pathway.

- L-Homoserine + NAD+ <-> L-Aspartate 4-semialdehyde + H+ + NADH in the cytosol. HSDx (EC 1.1.1.3), encoded by WP_074256043.1.
- L-Allo-threonine -> Acetaldehyde + Glycine in the cytosol. L-allo-Threonine Aldolase (EC 4.1.2.5), encoded by WP_074256724.1 or WP_074256870.1.
- L-Threonine -> Acetaldehyde + Glycine in the cytosol. Threonine aldolase (EC 4.1.2.5), encoded by WP_074256724.1 or WP_074256870.1.

Genes: WP_074256043.1, WP_074256724.1, WP_074256870.1